Target: Naa35
Organism: Rattus norvegicus (translated from human by orthology)
Evidence: text mining, prediction, high-throughput screens or automatic expansion of pathway diagrams; not curated as such by hand
Identifier: A0A8I5ZPS6

Text-mined or predicted regulation:
Transcription factors without a cited paper, each regulates transcription of Naa35: A6HJD2, A6JMJ5 [ENCODE-proximal]; Egr1, Ets1, Hnf4a, Mitf, Runx1, Spi1, Tal1, Tfap2c [PAZAR, DoRothEA confidence D]; Elf5 [ReMap, DoRothEA confidence D]